Pathway: Degradation of flavonoids - Bacteroides finegoldii
KEGG pathway bfin00946
Organism: Bacteroides finegoldii (Prokaryotes > Bacteria > Bacteroidota > Bacteroides)
Derived from the reference map by orthology, which does not show that the pathway is active here.
Only part of this genome's gene assignments is listed here.
Class: Metabolism > Biosynthesis of other secondary metabolites

Reactions
Daidzin => Daidzein. Daidzin + H2O <=> Daidzein + beta-D-Glucose (R13051, EC 3.2.1.21). Catalysed by beta-glucosidase: BFINE_05020, BFINE_07510, BFINE_18660, BFINE_42620.
Genistin => Genistein. Genistin + H2O <=> Genistein + beta-D-Glucose (R13052, EC 3.2.1.21). Catalysed by beta-glucosidase: BFINE_05020, BFINE_07510, BFINE_18660, BFINE_42620.
Isoquercitrin => Quercetin. Isoquercitrin + H2O <=> Quercetin + beta-D-Glucose (R13065, EC 3.2.1.21). Catalysed by beta-glucosidase: BFINE_05020, BFINE_07510, BFINE_18660, BFINE_42620.
Naringenin 7-O-beta-D-glucoside => Naringenin. Naringenin 7-O-beta-D-glucoside + H2O <=> Naringenin + beta-D-Glucose (R13081, EC 3.2.1.21). Catalysed by beta-glucosidase: BFINE_05020, BFINE_07510, BFINE_18660, BFINE_42620.
